A KEGG organism pathway
Organism: Reinekea forsetii (Prokaryotes > Bacteria > other Gammaproteobacteria > Reinekea)
Projected from a reference pathway through KEGG orthologs, so not all of it need apply to this organism.

## Reaction sequence 1
1. L-Aspartate => Iminoaspartate. L-Aspartate + Oxygen <=> Iminoaspartate + Hydrogen peroxide (R00481, EC 1.4.3.16). Catalysed by L-aspartate oxidase: REIFOR_02229.
2. Iminoaspartate => Quinolinate. Quinolinate + 2 H2O + Orthophosphate <=> Iminoaspartate + Glycerone phosphate (R04292, EC 2.5.1.72). Catalysed by quinolinate synthase: REIFOR_01033.
3. Quinolinate => Nicotinate D-ribonucleotide. Nicotinate D-ribonucleotide + Diphosphate + CO2 <=> Quinolinate + 5-Phospho-alpha-D-ribose 1-diphosphate (R03348, EC 2.4.2.19). Catalysed by nicotinate-nucleotide pyrophosphorylase (carboxylating): REIFOR_02654.
4. Nicotinate D-ribonucleotide <=> Deamino-NAD+. ATP + Nicotinate D-ribonucleotide <=> Diphosphate + Deamino-NAD+ (R03005, EC 2.7.7.18). Catalysed by nicotinate-nucleotide adenylyltransferase: REIFOR_02643.
5. Deamino-NAD+ => NAD+. ATP + Deamino-NAD+ + L-Glutamine + H2O <=> AMP + Diphosphate + NAD+ + L-Glutamate (R00257, EC 6.3.5.1). Catalysed by NAD+ synthase (glutamine-hydrolysing): REIFOR_00423.

## Further reactions
Maleamate => Maleic acid. Maleic acid + Ammonia <=> Maleamate + H2O (R03540, EC 3.5.1.107). Catalysed by maleamate amidohydrolase: entB (REIFOR_02517).
Succinate semialdehyde => Succinate. Succinate semialdehyde + NAD+ + H2O <=> Succinate + NADH + H+ (R00713, EC 1.2.1.16). Catalysed by succinate-semialdehyde dehydrogenase / glutarate-semialdehyde dehydrogenase: REIFOR_00625, REIFOR_01882.
Succinate semialdehyde => Succinate. Succinate semialdehyde + NADP+ + H2O <=> Succinate + NADPH + H+ (R00714, EC 1.2.1.16, 1.2.1.79). Catalysed by succinate-semialdehyde dehydrogenase / glutarate-semialdehyde dehydrogenase: REIFOR_00625, REIFOR_01882.
Nicotinate D-ribonucleotide => Nicotinate D-ribonucleoside. Nicotinate D-ribonucleotide + H2O <=> Nicotinate D-ribonucleoside + Orthophosphate (R03346, EC 3.1.3.5). Catalysed by 5'-nucleotidase / UDP-sugar diphosphatase: REIFOR_01110.
Nicotinate D-ribonucleoside <=> Nicotinate. Nicotinate D-ribonucleoside + Orthophosphate <=> Nicotinate + alpha-D-Ribose 1-phosphate + H+ (R02295, EC 2.4.2.1). Catalysed by purine-nucleoside phosphorylase: REIFOR_02860.
Deamino-NAD+ => Nicotinate D-ribonucleotide. Deamino-NAD+ + H2O <=> AMP + Nicotinate D-ribonucleotide (R03004, EC 3.6.1.22, 3.6.1.9). Catalysed by NAD+ diphosphatase: REIFOR_01003; nucleoside triphosphate diphosphatase: mazG (REIFOR_02215).
NAD+ => Nicotinamide D-ribonucleotide. NAD+ + H2O <=> AMP + Nicotinamide D-ribonucleotide (R00103, EC 3.6.1.22, 3.6.1.9). Catalysed by NAD+ diphosphatase: REIFOR_01003; nucleoside triphosphate diphosphatase: mazG.
Nicotinamide D-ribonucleotide <=> NAD+. ATP + Nicotinamide D-ribonucleotide <=> Diphosphate + NAD+ (R00137, EC 2.7.7.18). Catalysed by nicotinate-nucleotide adenylyltransferase: REIFOR_02643.
NAD+ => NADP+. ATP + NAD+ <=> ADP + NADP+ (R00104, EC 2.7.1.23). Catalysed by NAD+ kinase: REIFOR_01267.
NAD+ <=> NADP+. NADPH + NAD+ <=> NADP+ + NADH (R00112, EC 1.6.1.1). Catalysed by NAD(P) transhydrogenase: REIFOR_01720.
NAD+ <=> NADP+. NADPH + NAD+ + H+ <=> NADP+ + NADH + H+ (R13176, EC 7.1.1.1). Catalysed by proton-translocating NAD(P)+ transhydrogenase subunit alpha: pntA (REIFOR_01326); proton-translocating NAD(P)+ transhydrogenase subunit beta: pntB (REIFOR_01325).
Nicotinamide D-ribonucleotide => Nicotinate D-ribonucleotide. Nicotinamide D-ribonucleotide + H2O <=> Nicotinate D-ribonucleotide + Ammonia (R02322, EC 3.5.1.42). Catalysed by nicotinamide-nucleotide amidase: cinA (REIFOR_00970).
Nicotinamide D-ribonucleotide => Nicotinamide-beta-riboside. Nicotinamide D-ribonucleotide + H2O <=> Nicotinamide-beta-riboside + Orthophosphate (R02323, EC 3.1.3.5). Catalysed by 5'-nucleotidase / UDP-sugar diphosphatase: REIFOR_01110.
Nicotinamide-beta-riboside <=> Nicotinamide. Nicotinamide-beta-riboside + Orthophosphate <=> Nicotinamide + alpha-D-Ribose 1-phosphate (R02294, EC 2.4.2.1). Catalysed by purine-nucleoside phosphorylase: REIFOR_02860.

Name of this pathway: Nicotinate and nicotinamide metabolism - Reinekea forsetii
KEGG pathway rfo00760
Class: Metabolism > Metabolism of cofactors and vitamins

## Modules complete in this genome
NAD biosynthesis, aspartate => quinolinate => NAD (M00115)
